# Glyoxylate and dicarboxylate metabolism - Oculina patagonica
KEGG pathway opg00630
Organism: Oculina patagonica
Genes are placed on KEGG's reference pathway by orthology. The organism may not use every step.
Only part of this genome's gene assignments is listed here.
Class: Metabolism > Carbohydrate metabolism

Reactions:
Propanoyl-CoA => (S)-Methylmalonyl-CoA. ATP + Propanoyl-CoA + HCO3- <=> ADP + Orthophosphate + (S)-Methylmalonyl-CoA (R01859, EC 6.4.1.3). Catalysed by propionyl-CoA carboxylase beta subunit: LOC144662567 (144662567).
(R)-Methylmalonyl-CoA <=> Succinyl-CoA (R00833, EC 5.4.99.2). Catalysed by methylmalonyl-CoA mutase: LOC144659425 (144659425).
Hydroxypyruvate => D-Glycerate. D-Glycerate + NAD+ <=> Hydroxypyruvate + NADH + H+ (R01388, EC 1.1.1.81). Catalysed by glyoxylate/hydroxypyruvate reductase: LOC144650332 (144650332).
Hydroxypyruvate => D-Glycerate. D-Glycerate + NADP+ <=> Hydroxypyruvate + NADPH + H+ (R01392, EC 1.1.1.79, 1.1.1.81). Catalysed by glyoxylate/hydroxypyruvate reductase: LOC144650332.
Glycine => Ammonia. Glycine + Tetrahydrofolate + NAD+ <=> 5,10-Methylenetetrahydrofolate + Ammonia + CO2 + NADH + H+ (R01221, EC 1.4.1.27). Catalysed by dihydrolipoyl dehydrogenase: LOC144653862 (144653862); glycine cleavage system T protein (aminomethyltransferase): LOC144628512 (144628512).
Citrate <=> cis-Aconitate. Citrate <=> cis-Aconitate + H2O (R01325, EC 4.2.1.3). Catalysed by aconitate hydratase: LOC144632401 (144632401), LOC144641216 (144641216).
cis-Aconitate <=> Isocitrate. Isocitrate <=> cis-Aconitate + H2O (R01900, EC 4.2.1.3). Catalysed by aconitate hydratase: LOC144632401, LOC144641216.
Glycolate <=> Glyoxylate. Glycolate + NADP+ <=> Glyoxylate + NADPH + H+ (R00465, EC 1.1.1.79). Catalysed by glyoxylate/hydroxypyruvate reductase: LOC144650332.
Acetate => Acetyl-CoA. ATP + Acetate + CoA <=> AMP + Diphosphate + Acetyl-CoA (R00235, EC 6.2.1.1). Catalysed by acetyl-CoA synthetase: LOC144634926 (144634926), LOC144646675 (144646675).
